A KEGG organism pathway
Organism: Phycicoccus endophyticus (Prokaryotes > Bacteria > Actinomycetota > Phycicoccus)
Projected from a reference pathway through KEGG orthologs, so not all of it need apply to this organism.

## Reactions
  L-Methionine => S-Adenosyl-L-methionine. Orthophosphate + Diphosphate + S-Adenosyl-L-methionine <=> ATP + L-Methionine + H2O (R00177, EC 2.5.1.6). Catalysed by S-adenosylmethionine synthetase: H9L10_05260.
  cis-beta-D-Glucosyl-2-hydroxycinnamate => cis-2-Hydroxycinnamate. cis-beta-D-Glucosyl-2-hydroxycinnamate + H2O <=> cis-2-Hydroxycinnamate + D-Glucose (R04998, EC 3.2.1.21). Catalysed by beta-glucosidase: H9L10_13090; beta-glucosidase: H9L10_09840.

The pathway described above: Biosynthesis of various plant secondary metabolites - Phycicoccus endophyticus
KEGG pathway pei00999
Class: Metabolism > Biosynthesis of other secondary metabolites
